Methylglyoxal degradation in Poecilia mexicana

Class: Secondary metabolite metabolism. Proteins placed by automatic annotation (unreviewed entries).

Sub-pathway: (R)-lactate from methylglyoxal
Step 1 of 2: lactoylglutathione lyase (EC 4.4.1.5). Genes: ENSPMEG00000022952.1 (A0A3B3XYB9), ENSPMEG00000024112.1 (A0A3B3Z4R7)
  (R)-S-lactoylglutathione = methylglyoxal + glutathione [RHEA:19069]
